Glycerol degradation via glycerol kinase pathway in Pedobacter frigidisoli

Class: Polyol metabolism. Proteins placed by automatic annotation (unreviewed entries).

Sub-pathway: sn-glycerol 3-phosphate from glycerol
Step 1 of 1: glycerol kinase (EC 2.7.1.30). Genes: glpK (EZ449_18285, A0A4V2MM21)
  glycerol + ATP = sn-glycerol 3-phosphate + ADP + H(+) [RHEA:21644]
